A KEGG organism pathway
Organism: Aequorivita sublithincola (Prokaryotes > Bacteria > Bacteroidota > Aequorivita)
Genes are placed on KEGG's reference pathway by orthology. The organism may not use every step.

Reaction sequence 1 (genes listed for only part of it):
1) L-Tryptophan => L-Formylkynurenine. L-Tryptophan + Oxygen <=> L-Formylkynurenine (R00678, EC 1.13.11.11). Catalysed by tryptophan 2,3-dioxygenase: Aeqsu_0663.
2) L-Formylkynurenine => L-Kynurenine. Reaction R01959. No gene is listed for this step.
3) L-Kynurenine => 3-Hydroxy-L-kynurenine. L-Kynurenine + Oxygen + NADPH + H+ <=> 3-Hydroxy-L-kynurenine + NADP+ + H2O (R01960, EC 1.14.13.9). Catalysed by kynurenine 3-monooxygenase: Aeqsu_0471.
4) 3-Hydroxy-L-kynurenine => 3-Hydroxyanthranilate. 3-Hydroxy-L-kynurenine + H2O <=> 3-Hydroxyanthranilate + L-Alanine (R02668, EC 3.7.1.3). Catalysed by kynureninase: Aeqsu_0470.
5) 3-Hydroxyanthranilate => 2-Amino-3-carboxymuconate semialdehyde. 3-Hydroxyanthranilate + Oxygen <=> 2-Amino-3-carboxymuconate semialdehyde (R02665, EC 1.13.11.6). Catalysed by 3-hydroxyanthranilate 3,4-dioxygenase: Aeqsu_1099.
6) 2-Amino-3-carboxymuconate semialdehyde => 2-Aminomuconate semialdehyde. 2-Amino-3-carboxymuconate semialdehyde <=> 2-Aminomuconate semialdehyde + CO2 (R04323, EC 4.1.1.45). Catalysed by aminocarboxymuconate-semialdehyde decarboxylase: Aeqsu_0475.
7) 2-Aminomuconate semialdehyde => 2-Aminomuconate. 2-Aminomuconate semialdehyde + NAD+ + H2O <=> 2-Aminomuconate + H+ + NADH (R03889, EC 1.2.1.32). Catalysed by aminomuconate-semialdehyde/2-hydroxymuconate-6-semialdehyde dehydrogenase: Aeqsu_0473.

Further reactions:
* 5-Hydroxy-L-tryptophan => Serotonin. 5-Hydroxy-L-tryptophan <=> Serotonin + CO2 (R02701, EC 4.1.1.28). Catalysed by aromatic-L-amino-acid/L-tryptophan decarboxylase: Aeqsu_0771.
* L-Tryptophan => Tryptamine. L-Tryptophan <=> Tryptamine + CO2 (R00685, EC 4.1.1.105, 4.1.1.28). Catalysed by aromatic-L-amino-acid/L-tryptophan decarboxylase: Aeqsu_0771.
* 3-Hydroxyanthranilate => Cinnavalininate. 2 3-Hydroxyanthranilate + 4 Oxygen <=> Cinnavalininate + 2 Superoxide + 2 Hydrogen peroxide + 2 H+ (R02670, EC 1.11.1.21, 1.11.1.6). Catalysed by catalase: Aeqsu_3128; catalase-peroxidase: Aeqsu_1387.
* Indole-3-acetaldehyde => Indole-3-acetate. Indole-3-acetaldehyde + NAD+ + H2O <=> Indole-3-acetate + NADH + H+ (R02678, EC 1.2.1.3). Catalysed by aldehyde dehydrogenase (NAD+): Aeqsu_0230.
* L-Formylkynurenine => Formylanthranilate. L-Formylkynurenine + H2O <=> Formylanthranilate + L-Alanine (R03936, EC 3.7.1.3). Catalysed by kynureninase: Aeqsu_0470.
* L-Kynurenine => Anthranilate. L-Kynurenine + H2O <=> Anthranilate + L-Alanine (R00987, EC 3.7.1.3). Catalysed by kynureninase: Aeqsu_0470.
* 2-Oxoadipate => Glutaryl-CoA. 2-Oxoadipate + CoA + NAD+ <=> Glutaryl-CoA + CO2 + NADH + H+ (R01933, EC 1.2.1.-). Catalysed by dihydrolipoyl dehydrogenase: Aeqsu_2621, Aeqsu_3053; 2-oxoglutarate dehydrogenase E2 component (dihydrolipoamide succinyltransferase): Aeqsu_1436, Aeqsu_1791, Aeqsu_2086.
* Glutaryl-CoA => Crotonoyl-CoA. Glutaryl-CoA + Electron-transferring flavoprotein <=> Crotonoyl-CoA + Reduced electron-transferring flavoprotein + CO2 (R02488, EC 1.3.8.6). Catalysed by glutaryl-CoA dehydrogenase: Aeqsu_1375, Aeqsu_1590.
* Acetoacetyl-CoA => Acetyl-CoA. 2 Acetyl-CoA <=> CoA + Acetoacetyl-CoA (R00238, EC 2.3.1.9). Catalysed by acetyl-CoA C-acetyltransferase: Aeqsu_2837.
* 2-Aminomuconate => gamma-Oxalocrotonate. 2-Aminomuconate + H2O <=> gamma-Oxalocrotonate + Ammonia (R03887, EC 3.5.99.5). Catalysed by 2-aminomuconate deaminase: Aeqsu_0472.
* 5-Hydroxykynurenine => 5-Hydroxykynurenamine. 5-Hydroxykynurenamine + CO2 <=> 5-Hydroxykynurenine (R04909, EC 4.1.1.28). Catalysed by aromatic-L-amino-acid/L-tryptophan decarboxylase: Aeqsu_0771.
* 5-Hydroxyindoleacetaldehyde => 5-Hydroxyindoleacetate. 5-Hydroxyindoleacetaldehyde + NAD+ + H2O <=> 5-Hydroxyindoleacetate + H+ + NADH (R04903, EC 1.2.1.3). Catalysed by aldehyde dehydrogenase (NAD+): Aeqsu_0230.

Compounds on the reference map, across all species:
Acetyl-CoA; L-Tryptophan; Anthranilate; 2-Oxoadipate; L-Kynurenine; Indolepyruvate; Acetoacetyl-CoA; Tryptamine; Indole; Glutaryl-CoA; 3-Hydroxyanthranilate; Indole-3-acetaldehyde; 5-Hydroxy-L-tryptophan; Serotonin; Crotonoyl-CoA; Indole-3-acetate; Indole-3-ethanol; N-Acetylserotonin; 7,8-Dihydroxykynurenate; (S)-3-Hydroxybutanoyl-CoA; 7,8-Dihydro-7,8-dihydroxykynurenate; 4-(2-Aminophenyl)-2,4-dioxobutanoate; Melatonin; 4-Hydroxy-2-quinolinecarboxylic acid; 2-Aminophenol; 2-Aminophenoxazin-3-one; N-Acetylisatin; 2-Aminomuconate; N-Acetylindoxyl; Xanthurenic acid; (Indol-3-yl)acetamide; L-Formylkynurenine; 2,3-Dihydroxyindole; Indole-3-acetaldehyde oxime; 3-Indoleacetonitrile; 3-Hydroxy-L-kynurenine; (Indol-3-yl)glycolaldehyde; gamma-Oxalocrotonate; 2-Formylaminobenzaldehyde; Quinolinate; 2-Aminomuconate semialdehyde; 2-Amino-3-carboxymuconate semialdehyde; 5-Hydroxyindoleacetaldehyde; 5-Hydroxyindoleacetate; 3-Hydroxykynurenamine; 4,8-Dihydroxyquinoline; 5-Hydroxykynurenamine; 4,6-Dihydroxyquinoline; Cinnavalininate; 5-(3'-Carboxy-3'-oxopropenyl)-4,6-dihydroxypicolinate; Formyl-N-acetyl-5-methoxykynurenamine; 6-Hydroxymelatonin; 3-Methylindolepyruvate; 4-(2-Amino-3-hydroxyphenyl)-2,4-dioxobutanoate; 5-Hydroxyindolepyruvate; Formyl-5-hydroxykynurenamine; 5-Hydroxy-N-formylkynurenine; 5-Hydroxykynurenine; 4-(2-Amino-5-hydroxyphenyl)-2,4-dioxobutanoate; Formylanthranilate; 5-(2'-Formylethyl)-4,6-dihydroxypicolinate; 5-(2'-Carboxyethyl)-4,6-dihydroxypicolinate; 5-(3'-Carboxy-3'-oxopropyl)-4,6-dihydroxypicolinate; Indoxyl; 5-Methoxytryptamine; 5-Methoxyindoleacetate; 6-Hydroxykynurenate; 8-Methoxykynurenate; 3-Methoxyanthranilate; 5-Hydroxyindoleacetylglycine; 3-Methyldioxyindole; 2-Formaminobenzoylacetate; Glucobrassicin; N-Methylserotonin; N-Methyltryptamine; Skatole; Picolinic acid; Indolylmethylthiohydroximate; Indolylmethyl-desulfoglucosinolate; S-(Indolylmethylthiohydroximoyl)-L-cysteine; N-Hydroxyl-tryptamine; (R)-(Indol-3-yl)lactate; 2-Oxoindole-3-acetate

The pathway described above: Tryptophan metabolism - Aequorivita sublithincola
KEGG pathway asl00380
Class: Metabolism > Amino acid metabolism

Related pathways:
* Glycolysis / Gluconeogenesis; Benzoate degradation; Phenylalanine, tyrosine and tryptophan biosynthesis; Nicotinate and nicotinamide metabolism
